Organism: Amborella trichopoda
Source: MapMan bin assignment (PLAZA 5.0)

Genes assigned to this bin (1):
- ATR0763G027

MapMan bin: Amino acid metabolism > biosynthesis > aspartate family > aspartate-derived amino acids > aspartate-semialdehyde dehydrogenase
Identifier: 4.1.2.2.2
Parent bin: Amino acid metabolism > biosynthesis > aspartate family > aspartate-derived amino acids
